MapMan bin: RNA processing > organelle machinery > RNA modification > C-to-U RNA editing > PPR-type RNA editing factor activities > RNA editing factor (SLO1)
Species: Eragrostis curvula
Database: MapMan bin assignment (PLAZA 5.0)
Identifier: 16.11.3.3.4.1
Parent bin: RNA processing > organelle machinery > RNA modification > C-to-U RNA editing > PPR-type RNA editing factor activities

Genes assigned to this bin (1):
- EJB05_22628
